Pathway: RNA polymerase - Radiobacillus deserti
KEGG pathway aqt03020
Organism: Radiobacillus deserti (Prokaryotes > Bacteria > Bacilli > Radiobacillus)
The steps and any description are KEGG's general ones. This genome's genes are matched to them by orthology.
Class: Genetic Information Processing > Transcription

[Genes]
- rpoB (FN924_00720): DNA-directed RNA polymerase subunit beta [K03043; EC 2.7.7.6]
- rpoC (FN924_00725): DNA-directed RNA polymerase subunit beta' [K03046; EC 2.7.7.6]
- FN924_00900: DNA-directed RNA polymerase subunit alpha [K03040; EC 2.7.7.6]
- FN924_08070: DNA-directed RNA polymerase subunit omega [K03060; EC 2.7.7.6]
- rpoE (FN924_16805): DNA-directed RNA polymerase subunit delta [K03048]
